Organism: Pseudoxanthobacter soli DSM 19599. Proteins placed by automatic annotation (unreviewed entries).

Sub-pathway: sulfite from sulfate
Step 1 of 3: sulfate adenylyltransferase (EC 2.7.7.4). Genes: cysD (SAMN02745172_02183, A0A1M7ZKY2)
  sulfate + ATP + H(+) = adenosine 5'-phosphosulfate + diphosphate [RHEA:18133]
Step 1 of 3: sulfate adenylyltransferase (EC 2.7.7.4); adenylyl-sulfate kinase (EC 2.7.1.25). Genes: cysC (SAMN02745172_02184, A0A1M7ZL45)
  sulfate + ATP + H(+) = adenosine 5'-phosphosulfate + diphosphate [RHEA:18133]
  adenosine 5'-phosphosulfate + ATP = 3'-phosphoadenylyl sulfate + ADP + H(+) [RHEA:24152]

Pathway: hydrogen sulfide biosynthesis (sulfur metabolism) in Pseudoxanthobacter soli DSM 19599.
